UMP biosynthesis via salvage pathway in Calidris pygmaea

Class: Pyrimidine metabolism. Proteins placed by automatic annotation (unreviewed entries).

Sub-pathway: UMP from uridine
Step 1 of 1: uridine/cytidine kinase (EC 2.7.1.48). Genes: ENSCPGG00000004933.1 (A0A8C3JK13), ENSCPGG00000008040.1 (A0A8C3JN37), ENSCPGG00000012236.1 (A0A8C3K3J7)
  uridine + ATP = UMP + ADP + H(+) [RHEA:16825]
  cytidine + ATP = CMP + ADP + H(+) [RHEA:24674]
Step 1 of 1: uridine/cytidine kinase (EC 2.7.1.48). Genes: ENSCPGG00000004933.1 (A0A8C3JK03), ENSCPGG00000013130.1 (A0A8C3K7A8)
  cytidine + ATP = CMP + ADP + H(+) [RHEA:24674]
  uridine + ATP = UMP + ADP + H(+) [RHEA:16825]

Sub-pathway: uracil from uridine (phosphorylase route)
Step 1 of 1: uridine phosphorylase (EC 2.4.2.3); pyrimidine-nucleoside phosphorylase (EC 2.4.2.2). Genes: ENSCPGG00000000733.1 (A0A8C3J2C3), ENSCPGG00000012687.1 (A0A8C3K3U4)
  uridine + phosphate = alpha-D-ribose 1-phosphate + uracil [RHEA:24388]
